Organism: Venturia inaequalis. Proteins placed by automatic annotation (unreviewed entries).

Other members. Genes: EG327_007284 (A0A8H3YZF8)

Pathway: creatine biosynthesis (amine and polyamine biosynthesis) in Venturia inaequalis.
